LNP1
Organism: Homo sapiens
Evidence: text mining, prediction, high-throughput screens or automatic expansion of pathway diagrams; not curated as such by hand
Identifier: A1A4G5
Protein name: Leukemia NUP98 fusion partner 1

Text-mined or predicted regulation:
Transcription factors without a cited paper, each regulates transcription of LNP1: ARID2, NR2C2 [ReMap, DoRothEA confidence D]; CTCF, ETS1, FOS, FOXA1, HNF4A, MITF, TFAP2C, TP53 [PAZAR, DoRothEA confidence D]; EGR1 [ENCODE-proximal]